Protein homeostasis > proteolysis > serine-type peptidase activities > S10-class serine carboxypeptidase (SCPL)
Carica papaya, MapMan bin assignment (PLAZA 5.0)

Identifier: 19.4.2.2
Parent bin: Protein homeostasis > proteolysis > serine-type peptidase activities

Genes assigned to this bin (31):
Cpa.g.c28125.1, Cpa.g.c32252, Cpa.g.c36504, Cpa.g.sc0.129, Cpa.g.sc0.131, Cpa.g.sc0.132, Cpa.g.sc0.133, Cpa.g.sc1.16, Cpa.g.sc103.103, Cpa.g.sc125.52, Cpa.g.sc125.53, Cpa.g.sc14.175, Cpa.g.sc142.47, Cpa.g.sc1967.1, Cpa.g.sc199.21, Cpa.g.sc27.84, Cpa.g.sc27.85, Cpa.g.sc39.40, Cpa.g.sc42.31, Cpa.g.sc42.35, Cpa.g.sc46.166, Cpa.g.sc47.13, Cpa.g.sc49.63, Cpa.g.sc53.140, Cpa.g.sc53.55,
Cpa.g.sc53.56, Cpa.g.sc53.57, Cpa.g.sc65.145, Cpa.g.sc692.1, Cpa.g.sc8.64, Cpa.g.sc9.4
